Ubiquinone biosynthesis in Amylolactobacillus amylophilus DSM 20533 JCM 1125

Genome GCF_001936335.1 (Bacilli); 1 of 9 orthologous groups present.

- UbiG, 2-polyprenyl-6-hydroxyphenol methylase (COG2227; EC 2.1.1.222): LA20533_RS05340 (WP_054745647.1, 245 aa)
Not found in this genome: UbiC (COG3161), UbiA (COG0382), UbiD (COG0043), UbiX (COG0163), UbiH (COG0654), AarF (COG0661), COQ7 (COG2941), COQ4 (COG5031)
